MapMan bin: RNA processing > pre-mRNA splicing > U2-type-intron-specific major spliceosome > U5 small nuclear ribonucleoprotein particle (snRNP)
Species: Digitaria exilis
Database: MapMan bin assignment (PLAZA 5.0)
Identifier: 16.2.1.4
Parent bin: RNA processing > pre-mRNA splicing > U2-type-intron-specific major spliceosome
Child terms with annotated genes: RNA processing > pre-mRNA splicing > U2-type-intron-specific major spliceosome > U5 small nuclear ribonucleoprotein particle (snRNP) > protein factor (U5-15kDa/YLS8) (4); RNA processing > pre-mRNA splicing > U2-type-intron-specific major spliceosome > U5 small nuclear ribonucleoprotein particle (snRNP) > protein factor (SNU114/U5-116kDa) (2); RNA processing > pre-mRNA splicing > U2-type-intron-specific major spliceosome > U5 small nuclear ribonucleoprotein particle (snRNP) > protein factor (PRPF8/SUS2) (2)

RNA processing > pre-mRNA splicing > U2-type-intron-specific major spliceosome > U5 small nuclear ribonucleoprotein particle (snRNP) > protein factor (U5-15kDa/YLS8) (4):
Dexi6A01G0013300 Dexi6B01G0011450 Dexi9A01G0019980 Dexi9B01G0019590

RNA processing > pre-mRNA splicing > U2-type-intron-specific major spliceosome > U5 small nuclear ribonucleoprotein particle (snRNP) > protein factor (SNU114/U5-116kDa) (2):
Dexi4A01G0017040, Dexi4B01G0016790

RNA processing > pre-mRNA splicing > U2-type-intron-specific major spliceosome > U5 small nuclear ribonucleoprotein particle (snRNP) > protein factor (PRPF8/SUS2) (2):
- Dexi4A01G0005040
- Dexi4B01G0005870
